Organism: Spirodela polyrhiza
Source: MapMan bin assignment (PLAZA 5.0)

Genes assigned to this bin (3):
- Spipo8G0029700
- Spipo21G0004000
- Spipo3G0080800

MapMan bin: RNA biosynthesis > transcriptional regulation > bZIP  transcription factor superfamily > transcription factor (HY5)
Identifier: 15.5.4.3
Parent bin: RNA biosynthesis > transcriptional regulation > bZIP  transcription factor superfamily
